MapMan bin: Vesicle trafficking > retrograde trafficking > Coat protein I (COPI) coatomer machinery
Species: Lotus japonicus
Database: MapMan bin assignment (MapMan store resource 543)
Identifier: 22.2.1
Parent bin: Vesicle trafficking > retrograde trafficking
Child terms with annotated genes: Vesicle trafficking > retrograde trafficking > Coat protein I (COPI) coatomer machinery > coat protein complex (13); Vesicle trafficking > retrograde trafficking > Coat protein I (COPI) coatomer machinery > coat protein recruiting (30)

Vesicle trafficking > retrograde trafficking > Coat protein I (COPI) coatomer machinery > coat protein complex (13):
- lotjagi1g1v0499100
- lotjagi1g1v0570700
- lotjagi3g1v0015600
- lotjagi3g1v0344700
- lotjagi3g1v0362000
- lotjagi3g1v0422300
- lotjagi3g1v0507600
- lotjagi3g1v0513100
- lotjagi5g1v0253000
- lotjagi5g1v0343900
- lotjagi5g1v0350800
- lotjagi6g1v0264200
- lotjagi6g1v0276600

Vesicle trafficking > retrograde trafficking > Coat protein I (COPI) coatomer machinery > coat protein recruiting (30):
lotjagi3g1v0323000, lotjagi6g1v0271400, lotjagi2g1v0181600, lotjagi2g1v0448800, lotjagi2g1v0214000, lotjagi1g1v0463300, lotjagi2g1v0244300, lotjagi5g1v0067500, lotjagi1g1v0528600, lotjagi6g1v0064300, lotjagi4g1v0421700, lotjagi4g1v0385500, lotjagi2g1v0321000, lotjagi4g1v0297200, lotjagi2g1v0092300, lotjagi1g1v0000200, lotjagi1g1v0087500, lotjagi4g1v0318600, lotjagi1g1v0699400, lotjagi3g1v0538400, lotjagi1g1v0756700, lotjagi3g1v0432300, lotjagi6g1v0064200, lotjagi1g1v0333600, lotjagi3g1v0524900,
lotjagi5g1v0193800, lotjagi4g1v0171100, lotjagi4g1v0167400, lotjagi5g1v0241500, lotjagi4g1v0171200
